Peptidoglycan biosynthesis - Parabacteroides johnsonii
KEGG pathway pjo00550
Organism: Parabacteroides johnsonii (Prokaryotes > Bacteria > Bacteroidota > Parabacteroides)
Projected from a reference pathway through KEGG orthologs, so not all of it need apply to this organism.
Class: Metabolism > Glycan biosynthesis and metabolism

[Reactions]
  UDP-N-acetyl-alpha-D-glucosamine => UDP-N-acetyl-3-(1-carboxyvinyl)-D-glucosamine. Phosphoenolpyruvate + UDP-N-acetyl-alpha-D-glucosamine <=> UDP-N-acetyl-3-(1-carboxyvinyl)-D-glucosamine + Orthophosphate (R00660, EC 2.5.1.7). Catalysed by UDP-N-acetylglucosamine 1-carboxyvinyltransferase: murA (LK449_11215).
  UDP-N-acetyl-3-(1-carboxyvinyl)-D-glucosamine => UDP-N-acetylmuramate. UDP-N-acetylmuramate + NAD+ <=> UDP-N-acetyl-3-(1-carboxyvinyl)-D-glucosamine + NADH + H+ (R03191, EC 1.3.1.98). Catalysed by UDP-N-acetylmuramate dehydrogenase: murB (LK449_04670).
  UDP-N-acetylmuramate => UDP-N-acetylmuramoyl-L-alanine. ATP + UDP-N-acetylmuramate + L-Alanine <=> ADP + Orthophosphate + UDP-N-acetylmuramoyl-L-alanine (R03193, EC 6.3.2.8). Catalysed by UDP-N-acetylmuramate--alanine ligase: murC (LK449_14920).
  UDP-N-acetylmuramoyl-L-alanine => UDP-N-acetylmuramoyl-L-alanyl-D-glutamate. ATP + UDP-N-acetylmuramoyl-L-alanine + D-Glutamate <=> ADP + Orthophosphate + UDP-N-acetylmuramoyl-L-alanyl-D-glutamate (R02783, EC 6.3.2.9). Catalysed by UDP-N-acetylmuramoylalanine--D-glutamate ligase: murD (LK449_14935).
  UDP-N-acetylmuramoyl-L-alanyl-gamma-D-glutamyl-L-lysine + D-Alanyl-D-alanine => UDPMurNAc(oyl-L-Ala-D-gamma-Glu-L-Lys-D-Ala-D-Ala). ATP + UDP-N-acetylmuramoyl-L-alanyl-gamma-D-glutamyl-L-lysine + D-Alanyl-D-alanine <=> ADP + Orthophosphate + UDPMurNAc(oyl-L-Ala-D-gamma-Glu-L-Lys-D-Ala-D-Ala) (R04573, EC 6.3.2.10). Catalysed by Alr-MurF fusion protein: LK449_15315; UDP-N-acetylmuramoyl-tripeptide--D-alanyl-D-alanine ligase: LK449_15240.
  UDPMurNAc(oyl-L-Ala-D-gamma-Glu-L-Lys-D-Ala-D-Ala) + di-trans,poly-cis-Undecaprenyl phosphate => MurAc(oyl-L-Ala-D-gamma-Glu-L-Lys-D-Ala-D-Ala)-diphospho-undecaprenol. UDPMurNAc(oyl-L-Ala-D-gamma-Glu-L-Lys-D-Ala-D-Ala) + di-trans,poly-cis-Undecaprenyl phosphate <=> UMP + MurAc(oyl-L-Ala-D-gamma-Glu-L-Lys-D-Ala-D-Ala)-diphospho-undecaprenol (R05629, EC 2.7.8.13). Catalysed by phospho-N-acetylmuramoyl-pentapeptide-transferase: mraY (LK449_14940).
  MurAc(oyl-L-Ala-D-gamma-Glu-L-Lys-D-Ala-D-Ala)-diphospho-undecaprenol => Undecaprenyl-diphospho-N-acetylmuramoyl-(N-acetylglucosamine)-L-alanyl-gamma-D-glutamyl-L-lysyl-D-alanyl-D-alanine. MurAc(oyl-L-Ala-D-gamma-Glu-L-Lys-D-Ala-D-Ala)-diphospho-undecaprenol + UDP-N-acetyl-alpha-D-glucosamine <=> Undecaprenyl-diphospho-N-acetylmuramoyl-(N-acetylglucosamine)-L-alanyl-gamma-D-glutamyl-L-lysyl-D-alanyl-D-alanine + UDP (R05662, EC 2.4.1.227). Catalysed by UDP-N-acetylglucosamine--N-acetylmuramyl-(pentapeptide) pyrophosphoryl-undecaprenol N-acetylglucosamine transferase: LK449_01535, murG (LK449_14925).
  UDP-N-acetylmuramoyl-L-alanyl-D-glutamate => UDP-N-acetylmuramoyl-L-alanyl-gamma-D-glutamyl-meso-2,6-diaminopimelate. ATP + UDP-N-acetylmuramoyl-L-alanyl-D-glutamate + meso-2,6-Diaminoheptanedioate <=> ADP + Orthophosphate + UDP-N-acetylmuramoyl-L-alanyl-gamma-D-glutamyl-meso-2,6-diaminopimelate (R02788, EC 6.3.2.13). Catalysed by UDP-N-acetylmuramoyl-L-alanyl-D-glutamate--2,6-diaminopimelate ligase: LK449_14945.
  UDP-N-acetylmuramoyl-L-alanyl-gamma-D-glutamyl-meso-2,6-diaminopimelate + D-Alanyl-D-alanine => UDP-N-acetylmuramoyl-L-alanyl-D-glutamyl-6-carboxy-L-lysyl-D-alanyl-D-alanine. ATP + UDP-N-acetylmuramoyl-L-alanyl-gamma-D-glutamyl-meso-2,6-diaminopimelate + D-Alanyl-D-alanine <=> ADP + Orthophosphate + UDP-N-acetylmuramoyl-L-alanyl-D-glutamyl-6-carboxy-L-lysyl-D-alanyl-D-alanine (R04617, EC 6.3.2.10). Catalysed by Alr-MurF fusion protein: LK449_15315; UDP-N-acetylmuramoyl-tripeptide--D-alanyl-D-alanine ligase: LK449_15240.
  UDP-N-acetylmuramoyl-L-alanyl-D-glutamyl-6-carboxy-L-lysyl-D-alanyl-D-alanine + di-trans,poly-cis-Undecaprenyl phosphate => Undecaprenyl-diphospho-N-acetylmuramoyl-L-alanyl-D-glutamyl-meso-2,6-diaminopimeloyl-D-alanyl-D-alanine. UDP-N-acetylmuramoyl-L-alanyl-D-glutamyl-6-carboxy-L-lysyl-D-alanyl-D-alanine + di-trans,poly-cis-Undecaprenyl phosphate <=> UMP + Undecaprenyl-diphospho-N-acetylmuramoyl-L-alanyl-D-glutamyl-meso-2,6-diaminopimeloyl-D-alanyl-D-alanine (R05630, EC 2.7.8.13). Catalysed by phospho-N-acetylmuramoyl-pentapeptide-transferase: mraY.
  Undecaprenyl-diphospho-N-acetylmuramoyl-L-alanyl-D-glutamyl-meso-2,6-diaminopimeloyl-D-alanyl-D-alanine => Undecaprenyl-diphospho-N-acetylmuramoyl-(N-acetylglucosamine)-L-alanyl-D-glutamyl-meso-2,6-diaminopimeloyl-D-alanyl-D-alanine. Undecaprenyl-diphospho-N-acetylmuramoyl-L-alanyl-D-glutamyl-meso-2,6-diaminopimeloyl-D-alanyl-D-alanine + UDP-N-acetyl-alpha-D-glucosamine <=> Undecaprenyl-diphospho-N-acetylmuramoyl-(N-acetylglucosamine)-L-alanyl-D-glutamyl-meso-2,6-diaminopimeloyl-D-alanyl-D-alanine + UDP (R05032, EC 2.4.1.227). Catalysed by UDP-N-acetylglucosamine--N-acetylmuramyl-(pentapeptide) pyrophosphoryl-undecaprenol N-acetylglucosamine transferase: LK449_01535, murG.
  UDP-N-acetyl-3-(1-carboxyvinyl)-D-glucosamine => UDP-N-acetylmuramate. UDP-N-acetylmuramate + NADP+ <=> UDP-N-acetyl-3-(1-carboxyvinyl)-D-glucosamine + NADPH + H+ (R03192, EC 1.3.1.98). Catalysed by UDP-N-acetylmuramate dehydrogenase: murB.
  D-Alanine <=> D-Alanyl-D-alanine. ATP + 2 D-Alanine <=> ADP + Orthophosphate + D-Alanyl-D-alanine (R01150, EC 6.3.2.4). Catalysed by D-alanine-D-alanine ligase: LK449_18255.
  trans,trans-Farnesyl diphosphate => di-trans,poly-cis-Undecaprenyl diphosphate. trans,trans-Farnesyl diphosphate + 8 Isopentenyl diphosphate <=> di-trans,poly-cis-Undecaprenyl diphosphate + 8 Diphosphate (R06447, EC 2.5.1.31). Catalysed by undecaprenyl diphosphate synthase: LK449_00425.
  di-trans,poly-cis-Undecaprenyl diphosphate => di-trans,poly-cis-Undecaprenyl phosphate. di-trans,poly-cis-Undecaprenyl diphosphate + H2O <=> di-trans,poly-cis-Undecaprenyl phosphate + Orthophosphate (R05627, EC 3.6.1.27). Catalysed by undecaprenyl-diphosphatase: LK449_14140; undecaprenyl-diphosphatase: LK449_07845.

[Other genes on the map]
  mtgA (LK449_04415): monofunctional biosynthetic peptidoglycan transglycosylase [K03814; EC 2.4.99.28]
  LK449_04780: penicillin-binding protein [K05366; EC 2.4.99.28, 3.4.16.4]
  pbpC (LK449_04350): penicillin-binding protein 1C [K05367; EC 2.4.99.28]
  LK449_14930: FtsW/RodA/SpoVE family cell cycle protein [K03588; EC 2.4.99.28]
  rodA (LK449_10265): rod shape-determining protein RodA [K05837; EC 2.4.99.28]
  mrdA (LK449_10270): penicillin-binding protein 2 [K05515; EC 3.4.16.4]
  LK449_14950: transpeptidase family protein [K03587; EC 3.4.16.4]
  dacB (LK449_17530): D-alanyl-D-alanine carboxypeptidase/D-alanyl-D-alanine-endopeptidase [K07259; EC 3.4.16.4, 3.4.21.-]
